One subsystem of EMBL GEMs Rhizobium larrymoorei ATCC 51759, a genome-scale metabolic model of Rhizobium larrymoorei ATCC 51759: 3 reactions and 1 gene.
The model file names no subsystems; reactions are grouped by the subsystem or pathway that their identifiers have in BiGG, VMH, KEGG or MetaCyc, so a group may be only a fragment of its pathway.

- 5-Amino-1-(5-Phospho-D-ribosyl)imidazole-4-carboxamide + ATP + Formate => ADP + 5-Formamido-1-(5-phospho-D-ribosyl)imidazole-4-carboxamide + Phosphate in the cytosol. AICART2 (EC 6.3.4.23), no gene assigned.
- ATP + Deoxyadenosine => ADP + DAMP + H+ in the cytosol. Deoxyadenosine kinase (EC 2.7.1.76), no gene assigned.
- Guanosine + H2O => Guanine + D-Ribose in the cytosol. Gnnuc (EC 3.2.2.8), encoded by WP_027675954.1.

Subsystem: Purine metabolism